L-proline degradation into L-glutamate in Scedosporium apiospermum

Class: Amino-acid degradation. Proteins placed by automatic annotation (unreviewed entries).

Sub-pathway: L-glutamate from L-proline
Step 2 of 2: L-glutamate gamma-semialdehyde dehydrogenase (EC 1.2.1.88). Genes: SAPIO_CDS3084 (A0A084G9Z8)
  L-glutamate 5-semialdehyde + NAD(+) + H2O = L-glutamate + NADH + 2 H(+) [RHEA:30235]
